KDO(2)-lipid A biosynthesis in Vreelandella subglaciescola

Class: Glycolipid biosynthesis. Proteins placed by automatic annotation (unreviewed entries).

Sub-pathway: KDO(2)-lipid A from CMP-3-deoxy-D-manno-octulosonate and lipid IV(A)
Step 3 of 4: Kdo2-lipid IVA acyltransferase (EC 2.3.1.241). Genes: lpxL (SAMN05878437_1197, A0A1M7G0G6)
  an alpha-Kdo-(2->4)-alpha-Kdo-(2->6)-lipid IVA + a fatty acyl-[ACP] = an alpha-Kdo-(2->4)-alpha-Kdo-(2->6)-(acyl)-lipid IVA + holo-[ACP] [RHEA:69396]

Not placed at a step:
Other members. Genes: acpP (SAMN05878437_0570, A0A1M7F152)
